Organism: Saccharum spontaneum
Source: WildsugarcaneCyc enzyme list, placed on PMN pathways by enzyme name (computationally predicted pathway/genome database)

Steps:
1. D-ribose 5-phosphate + ATP => H+ + 5-phospho-α-D-ribose 1-diphosphate + AMP (EC 2.7.6.1)
   enzyme: ribose-phosphate diphosphokinase, encoded by SSPON.04G0029310-2C, SSPON.04G0004930-3D, SSPON.03G0007420-1A, SSPON.04G0029310-3D, SSPON.03G0031340-1B, SSPON.01G0000070-2C, SSPON.08G0005710-1A, SSPON.08G0005710-2B, SSPON.01G0000070-1A, SSPON.08G0005710-3C, SSPON.08G0005710-4D, SSPON.04G0004930-1A, SSPON.04G0004930-2B, SSPON.04G0029310-1B

Genes (14): SSPON.04G0029310-2C, SSPON.04G0004930-3D, SSPON.03G0007420-1A, SSPON.04G0029310-3D, SSPON.03G0031340-1B, SSPON.01G0000070-2C, SSPON.08G0005710-1A, SSPON.08G0005710-2B, SSPON.01G0000070-1A, SSPON.08G0005710-3C, SSPON.08G0005710-4D, SSPON.04G0004930-1A, SSPON.04G0004930-2B, SSPON.04G0029310-1B

The pathway described above is: PRPP biosynthesis

Identifier: PWY0-662
Synonyms: 5-phosphoribosyl 1-pyrophosphate biosynthesis
Pathway class: Sugar Phosphate Biosynthesis
Linked pathways: D-ribose 5-phosphate -> pentose phosphate pathway (non-oxidative branch) -> ribose phosphorylation
Evidence in the reference record: experimental

Summary (from the reference record of this pathway):
General background: Phosphoribosyl-α-1-diphosphate (PRPP) is the starting point for the de novo biosynthesis of purines (see DENOVOPURINE3-PWY, superpathway of purine nucleotides de novo biosynthesis I) and histidine biosynthesis and is the phosphoribosyl donor involved in the biosynthesis and salvage of pyrimidines (see UMP biosynthesis, pyrimidine salvage pathway) and tryptophan biosynthesis. Therefore PRPP synthases catalyzing PRPP are believed to be essential for all free living organisms [PMID 15820655]. PRPP may be synthesized from ribose 5-phosphate by PRPP synthase or, alternately, by the enzymes phosphopentomutase, ribose 1-phosphokinase (putative), and ribose 1,5-bisphosphokinase as shown in E. coli [PMID 12700258]. About the pathway: The PRPP synthases catalyzing the formation of PRPP from ribose 5-phosphate (RPP) can be divided into two classes. Class 1 comprises the 'classical' PRPP synthases requiring inorganic phosphate (Pi) for maximal activity. Class 2 is a recently discovered novel group of PRPP synthases which do not need Pi for activity, exhibit a low specificity for diphosphoryl donors and lack allosteric regulation [PMID 11278632] [PMID 11604537]. The genes encoding four isoforms of 5-phospho-D-ribosyl alpha-1-diphosphate synthase, i.e. PRPP synthases 1 to 4 have been identified in Arabidopsis thaliana and partially characterized. PRPP synthases 1 and 2 belong to the classic class I and reach maximal activity only when provided with Pi whereas PRPP synthases 3 and 4 were independent of Pi for activity [PMID 10082968]. The occurrence of those two classes of PRPP synthases in plants has been discussed as a functional redundancy that may support the PRPP formation over a wide range and more independent of intracellular Pi concentrations.
